Pathway: Starch and sucrose metabolism - Acinetobacter defluvii
KEGG pathway adv00500
Organism: Acinetobacter defluvii (Prokaryotes > Bacteria > other Gammaproteobacteria > Acinetobacter)
Derived from the reference map by orthology, which does not show that the pathway is active here.
Class: Metabolism > Carbohydrate metabolism

## Reactions
D-Glucose 1-phosphate => UDP-glucose. UTP + D-Glucose 1-phosphate <=> Diphosphate + UDP-glucose (R00289, EC 2.7.7.9). Catalysed by UTP--glucose-1-phosphate uridylyltransferase: galU (DJ533_18075).
D-Glucose 1-phosphate <=> D-Glucose 6-phosphate (R08639, EC 5.4.2.2). Catalysed by phosphomannomutase / phosphoglucomutase: DJ533_15225.
D-Glucose 6-phosphate <=> D-Fructose 6-phosphate (R00771, EC 5.3.1.9). Catalysed by glucose-6-phosphate isomerase: DJ533_18065.
